A KEGG organism pathway
Organism: Candidatus Niyogiibacteriota bacterium NC_groundwater_707_Ag_S-0.2um_45_26 (Prokaryotes > Bacteria > Bacteria incertae sedis > Bacteria candidate phyla)
Genes are placed on KEGG's reference pathway by orthology. The organism may not use every step.
Only part of this genome's gene assignments is listed here.

Genes:
* ligA (HYY55_04300): NAD-dependent DNA ligase LigA [K01972; EC 6.5.1.2]
* HYY55_02920: hypothetical protein [K02335; EC 2.7.7.7]
* HYY55_03095: UvrD-helicase domain-containing protein [K03657; EC 5.6.2.4]
* uvrA (HYY55_01960): excinuclease ABC subunit UvrA [K03701]
* uvrB (HYY55_02905): excinuclease ABC subunit UvrB [K03702]
* HYY55_02450: DEAD/DEAH box helicase [K03723; EC 5.6.2.4]

The pathway described above: Nucleotide excision repair - Candidatus Niyogiibacteriota bacterium NC_groundwater_707_Ag_S-0.2um_45_26
KEGG pathway nbn03420
Class: Genetic Information Processing > Replication and repair
